(S)-3-hydroxy-3-methylglutaryl-CoA degradation in Penicillium expansum

Class: Metabolic intermediate metabolism. Proteins placed by automatic annotation (unreviewed entries).

Sub-pathway: acetoacetate from (S)-3-hydroxy-3-methylglutaryl-CoA
Step 1 of 1: hydroxymethylglutaryl-CoA lyase (EC 4.1.3.4). Genes: PEX2_021370 (A0A0A2K796)
  (3S)-3-hydroxy-3-methylglutaryl-CoA = acetoacetate + acetyl-CoA [RHEA:24404]
